L-methionine biosynthesis via salvage pathway in Rhodoferax ferrireducens T118

Class: Amino-acid biosynthesis. Proteins placed by automatic annotation (unreviewed entries).

Sub-pathway: S-methyl-5-thio-alpha-D-ribose 1-phosphate from S-methyl-5'-thioadenosine (phosphorylase route)
Step 1 of 1: S-methyl-5'-thioadenosine phosphorylase (EC 2.4.2.28). Genes: mtnP (Rfer_3751, Q21S02)
  S-methyl-5'-thioadenosine + phosphate = 5-(methylsulfanyl)-alpha-D-ribose 1-phosphate + adenine [RHEA:11852]
